Pathway: Tetracycline biosynthesis - Nocardia terpenica
KEGG pathway ntp00253
Organism: Nocardia terpenica (Prokaryotes > Bacteria > Actinomycetota > Nocardia)
The steps and any description are KEGG's general ones. This genome's genes are matched to them by orthology.
Class: Metabolism > Metabolism of terpenoids and polyketides

Tetracyclines are aromatic polyketide antibiotics produced by Streptomyces species via type II polyketide synthases (PKSs). Tetracyclines contain a linear tetracyclic skeleton, which is formed from a malonamate starter unit and malonyl-CoA extender units through a common polyketide pathway. This diagram shows biosynthesis of naturally occurring tetracyclines (tetracycline, oxytetracycline and chlortetracycline) via a common intermediate anhydrotetracycline.

Reactions:
Tetracycline => Chlortetracycline. Tetracycline + FADH2 + Cl- + Oxygen + H+ <=> Chlortetracycline + FAD + 2 H2O (R11478, EC 1.14.19.49). Catalysed by tetracycline 7-halogenase / FADH2 O2-dependent halogenase: CRH09_09475, CRH09_09510.
Malonyl-CoA + Malonamoyl-[acyl-carrier protein] => 18-Carbamoyl-3,5,7,9,11,13,15,17-octaoxooctadecanoyl-[acp]. Malonamoyl-[acyl-carrier protein] + 8 Malonyl-CoA <=> 18-Carbamoyl-3,5,7,9,11,13,15,17-octaoxooctadecanoyl-[acp] + 8 CO2 + 8 CoA (R11516, EC 2.3.1.260). Catalysed by minimal PKS ketosynthase (KS/KS alpha): CRH09_08670; minimal PKS chain-length factor (CLF/KS beta): CRH09_08675; minimal PKS acyl carrier protein: CRH09_08680.
18-Carbamoyl-3,5,7,9,11,13,15,17-octaoxooctadecanoyl-[acp] => C-9 Reduced nonaketamide. 18-Carbamoyl-3,5,7,9,11,13,15,17-octaoxooctadecanoyl-[acp] + NADPH + H+ <=> C-9 Reduced nonaketamide + NADP+ (R06642, EC 1.1.1.-). Catalysed by ketoreductase: CRH09_08635.

Compounds on the reference map, across all species:
Malonyl-CoA; Malonyl-[acyl-carrier protein]; Anhydrotetracycline; 5a,11a-Dehydrotetracycline; Tetracycline; Chlortetracycline; Oxytetracycline; 4-Keto-anhydrotetracycline; 4-Hydroxy-6-methylpretetramide; 6-Methylpretetramide; 4-Amino-anhydrotetracycline; 18-Carbamoyl-3,5,7,9,11,13,15,17-octaoxooctadecanoyl-[acp]; C-9 Reduced nonaketamide; Nonaketamide monocyclic intermediate; Nonaketamide tricyclic intermediate; Pretetramid; 5a,11a-Dehydrooxytetracycline; 11a-Hydroxytetracycline; Malonamoyl-[acyl-carrier protein]; 11a-Hydroxyoxytetracycline; 11a-Hydroxy-7-chlortetracycline

Modules complete in this genome:
Type II polyketide backbone biosynthesis, acyl-CoA + malonyl-CoA => polyketide (M00778)

Drugs:
Tetracycline (JAN/USP/INN); Chlortetracycline (INN)

Related pathways:
Biosynthesis of type II polyketide backbone
